A KEGG organism pathway
Organism: Lutibacter profundi (Prokaryotes > Bacteria > Bacteroidota > Lutibacter)
Genes are placed on KEGG's reference pathway by orthology. The organism may not use every step.

[Interactions and regulation (reference wiring, genes placed by orthology)]
Lupro_01095 [MMAB] activates Cob(II)alamin by binding.
Cobamide coenzyme activates Lupro_05470 [MUT]/Lupro_05475 [MUT].
Cobamide coenzyme binds Lupro_00625 [MMAA].
Lupro_00625 [MMAA] binds Lupro_05470 [MUT]/Lupro_05475 [MUT].

[Genes]
Lupro_01095: cob(I)yrinic acid a c-diamide adenosyltransferase [K00798; EC 2.5.1.17]
Lupro_00625: protein kinase [K07588; EC 3.6.5.-]
Lupro_05470: methylmalonyl-CoA mutase [K01847; EC 5.4.99.2]
Lupro_05475: methylmalonyl-CoA mutase [K01847; EC 5.4.99.2]
Lupro_06330: methionine synthase [K00548; EC 2.1.1.13]
Lupro_06335: 5-methyltetrahydrofolate--homocysteine methyltransferase [K00548; EC 2.1.1.13]

Name of this pathway: Cobalamin transport and metabolism - Lutibacter profundi
KEGG pathway lut04980
Class: Organismal Systems > Digestive system
